UMP biosynthesis via de novo pathway in Atlanticothrix silvestris CENA357

Class: Pyrimidine metabolism. Proteins placed by automatic annotation (unreviewed entries).

Sub-pathway: (S)-dihydroorotate from bicarbonate
Step 1 of 3: carbamoyl-phosphate synthase (glutamine-hydrolyzing) (EC 6.3.5.5); glutaminase (EC 3.5.1.2). Genes: carA (I8751_26515, A0A8J7L5G6)
  hydrogencarbonate + L-glutamine + 2 ATP + H2O = carbamoyl phosphate + L-glutamate + 2 ADP + phosphate + 2 H(+) [RHEA:18633]
  L-glutamine + H2O = L-glutamate + NH4(+) [RHEA:15889]
Step 1 of 3: carbamoyl-phosphate synthase (glutamine-hydrolyzing) (EC 6.3.5.5); carbamoyl-phosphate synthase (ammonia) (EC 6.3.4.16). Genes: carB (I8751_08565, A0A8J7L4W1)
  hydrogencarbonate + L-glutamine + 2 ATP + H2O = carbamoyl phosphate + L-glutamate + 2 ADP + phosphate + 2 H(+) [RHEA:18633]
  hydrogencarbonate + NH4(+) + 2 ATP = carbamoyl phosphate + 2 ADP + phosphate + 2 H(+) [RHEA:18029]
Step 2 of 3: aspartate carbamoyltransferase (EC 2.1.3.2). Genes: pyrB (I8751_24755, A0A8J7HI49)
  carbamoyl phosphate + L-aspartate = N-carbamoyl-L-aspartate + phosphate + H(+) [RHEA:20013]

Sub-pathway: orotate from (S)-dihydroorotate (quinone route)
Step 1 of 1: dihydroorotate dehydrogenase (quinone) (EC 1.3.5.2). Genes: pyrD (I8751_03715, A0A8J7H525)
  (S)-dihydroorotate + a quinone = orotate + a quinol [RHEA:30187]

Sub-pathway: UMP from orotate
Step 1 of 2: orotate phosphoribosyltransferase (EC 2.4.2.10). Genes: pyrE (I8751_28890, A0A8J7L5W4)
  orotidine 5'-phosphate + diphosphate = orotate + 5-phospho-alpha-D-ribose 1-diphosphate [RHEA:10380]
Step 2 of 2: orotidine-5'-phosphate decarboxylase (EC 4.1.1.23). Genes: pyrF (I8751_10585, A0A8J7L2B8)
  orotidine 5'-phosphate + H(+) = UMP + CO2 [RHEA:11596]
Step 2 of 2: orotidine-5'-phosphate decarboxylase (EC 4.1.1.23); orotate phosphoribosyltransferase (EC 2.4.2.10). Genes: pyrE (I8751_05590, A0A8J7H6N2)
  orotidine 5'-phosphate + H(+) = UMP + CO2 [RHEA:11596]
  orotidine 5'-phosphate + diphosphate = orotate + 5-phospho-alpha-D-ribose 1-diphosphate [RHEA:10380]

Not placed at a step:
Other members. Genes: I8751_04970 (A0A8J7L476)
